L-lysine degradation via saccharopine pathway in Pseudonaja textilis

Class: Amino-acid degradation. Proteins placed by automatic annotation (unreviewed entries).

Sub-pathway: glutaryl-CoA from L-lysine
Step 1 of 6: saccharopine dehydrogenase (NADP(+), L-lysine-forming) (EC 1.5.1.8); saccharopine dehydrogenase (NAD(+), L-glutamate-forming) (EC 1.5.1.9). Genes: AASS (A0A670YFD5)
  L-saccharopine + NADP(+) + H2O = L-lysine + 2-oxoglutarate + NADPH + H(+) [RHEA:19373]
  L-saccharopine + NAD(+) + H2O = (S)-2-amino-6-oxohexanoate + L-glutamate + NADH + H(+) [RHEA:24520]
Step 1 of 6: saccharopine dehydrogenase (NAD(+), L-glutamate-forming) (EC 1.5.1.9); saccharopine dehydrogenase (NADP(+), L-lysine-forming) (EC 1.5.1.8). Genes: AASS (A0A670YAZ8)
  L-saccharopine + NAD(+) + H2O = (S)-2-amino-6-oxohexanoate + L-glutamate + NADH + H(+) [RHEA:24520]
  L-saccharopine + NADP(+) + H2O = L-lysine + 2-oxoglutarate + NADPH + H(+) [RHEA:19373]

Not placed at a step:
Other members. Genes: DLST (A0A670YBR1), AASS (A0A670YI14)
